A KEGG organism pathway
Organism: Sorghum bicolor (sorghum) (Eukaryotes > Plants > Monocots > Grass family)
Genes are placed on KEGG's reference pathway by orthology. The organism may not use every step.

[Reactions]
  Succinate + Quinone => Fumarate + Hydroquinone. Quinone + Succinate <=> Hydroquinone + Fumarate (R02164, EC 1.3.5.1). Catalysed by succinate dehydrogenase (ubiquinone) flavoprotein subunit: 110432855, 8083945; succinate dehydrogenase (ubiquinone) iron-sulfur subunit: 110437047, 8065374; succinate dehydrogenase (ubiquinone) cytochrome b560 subunit: 8080288; succinate dehydrogenase (ubiquinone) subunit 4: 8062283, 8077918.
  Ubiquinone + NADH + H+ => Ubiquinol + NAD+. Ubiquinone + NADH + H+ + 4 H+ <=> Ubiquinol + NAD+ + 4 H+ (R11945, EC 7.1.1.2). Catalysed by NADH-ubiquinone oxidoreductase chain 1: nad1 (4306037); NADH-ubiquinone oxidoreductase chain 2: nad2 (4306038); NADH-ubiquinone oxidoreductase chain 3: nad3 (4306053); NADH-ubiquinone oxidoreductase chain 4: nad4 (4306054); NADH-ubiquinone oxidoreductase chain 4L: nad4L (4306018); NADH-ubiquinone oxidoreductase chain 5: nad5 (4306039); NADH-ubiquinone oxidoreductase chain 6: nad6 (4306019); NADH dehydrogenase (ubiquinone) Fe-S protein 1: 8063381; NADH dehydrogenase (ubiquinone) Fe-S protein 2: nad7 (4306020); NADH dehydrogenase (ubiquinone) Fe-S protein 3: nad9 (4306021); NADH dehydrogenase (ubiquinone) Fe-S protein 7: 8069805; NADH dehydrogenase (ubiquinone) Fe-S protein 8: 110432016; NADH dehydrogenase (ubiquinone) flavoprotein 1: 110432457; NADH dehydrogenase (ubiquinone) flavoprotein 2: 110430556; NAD(P)H-quinone oxidoreductase subunit 1: ndhA (4549202); NAD(P)H-quinone oxidoreductase subunit 2: ndhB (4549098), ndhB (4549188); NAD(P)H-quinone oxidoreductase subunit 3: ndhC (4549198); NAD(P)H-quinone oxidoreductase subunit 4: ndhD (4549152); NAD(P)H-quinone oxidoreductase subunit 4L: ndhE (4549154); NAD(P)H-quinone oxidoreductase subunit 5: ndhF (4549148); NAD(P)H-quinone oxidoreductase subunit 6: ndhG (4549155); NAD(P)H-quinone oxidoreductase subunit H: ndhH (4549203); NAD(P)H-quinone oxidoreductase subunit I: ndhI (4549156); NAD(P)H-quinone oxidoreductase subunit J: ndhJ (4549196); NAD(P)H-quinone oxidoreductase subunit K: ndhK (4549197).
  Ubiquinone + Succinate <=> Ubiquinol + Fumarate (R13223, EC 1.3.5.1). Catalysed by succinate dehydrogenase (ubiquinone) flavoprotein subunit: 110432855, 8083945; succinate dehydrogenase (ubiquinone) iron-sulfur subunit: 110437047, 8065374.

[Other genes on the map]
  8078970: NADH dehydrogenase [ubiquinone] iron-sulfur protein 4, mitochondrial [K03937]
  8057827: NADH dehydrogenase [ubiquinone] iron-sulfur protein 5-B [K03938]
  8080856: NADH dehydrogenase [ubiquinone] iron-sulfur protein 6, mitochondrial [K03939]
  8064148: NADH dehydrogenase [ubiquinone] 1 alpha subcomplex subunit 1 [K03945]
  8072704: NADH dehydrogenase [ubiquinone] 1 alpha subcomplex subunit 2 [K03946]
  8083716: probable NADH dehydrogenase [ubiquinone] 1 alpha subcomplex subunit 5, mitochondrial [K03949]
  8069571: NADH dehydrogenase [ubiquinone] 1 alpha subcomplex subunit 6 [K03950]
  8084028: NADH dehydrogenase [ubiquinone] 1 alpha subcomplex subunit 8-B [K03952]
  8055309: NADH dehydrogenase [ubiquinone] 1 alpha subcomplex subunit 9, mitochondrial [K03953]
  8064534: acyl carrier protein 3, mitochondrial [K03955]
  8069105: acyl carrier protein 1, mitochondrial [K03955]
  8077935: acyl carrier protein 2, mitochondrial [K03955]
  8082287: acyl carrier protein 2, mitochondrial [K03955]
  110436296: probable NADH dehydrogenase [ubiquinone] 1 alpha subcomplex subunit 12 [K11352]
  8081898: NADH dehydrogenase [ubiquinone] 1 alpha subcomplex subunit 13-B [K11353]
  8085687: NADH dehydrogenase [ubiquinone] 1 beta subcomplex subunit 7 [K03963]
  8069186: NADH dehydrogenase [ubiquinone] 1 beta subcomplex subunit 9 [K03965]
  8055137: NADH dehydrogenase [ubiquinone] 1 beta subcomplex subunit 10-B [K03966]
  8067815: external alternative NAD(P)H-ubiquinone oxidoreductase B2, mitochondrial [K03885; EC 1.6.5.9]
  8081758: internal alternative NAD(P)H-ubiquinone oxidoreductase A2, mitochondrial [K03885; EC 1.6.5.9]
  8082358: external alternative NAD(P)H-ubiquinone oxidoreductase B3, mitochondrial [K03885; EC 1.6.5.9]
  8083311: external alternative NAD(P)H-ubiquinone oxidoreductase B1, mitochondrial isoform X1 [K03885; EC 1.6.5.9]
  8085421: internal alternative NAD(P)H-ubiquinone oxidoreductase A2, mitochondrial [K03885; EC 1.6.5.9]
  110434950: cytochrome b-c1 complex subunit Rieske, mitochondrial-like [K00411; EC 7.1.1.8]
  8072038: cytochrome b-c1 complex subunit Rieske, mitochondrial [K00411; EC 7.1.1.8]
  cob-1 (4306041): apocytochrome b [K00412]
  110436949: cytochrome c1-2, heme protein, mitochondrial [K00413]
  8079856: cytochrome b-c1 complex subunit 6 [K00416]
  8083088: cytochrome b-c1 complex subunit 6 [K00416]
  110430361: cytochrome b-c1 complex subunit 7-like [K00417]
  8063692: cytochrome b-c1 complex subunit 7 isoform X1 [K00417]
  8083076: cytochrome b-c1 complex subunit 9 [K00419]
  8082120: protoheme IX farnesyltransferase, mitochondrial [K02257; EC 2.5.1.141]
  cox3 (4306044): cytochrome c oxidase subunit 3 [K02262]
  cox1 (4306042): cytochrome c oxidase subunit 1 [K02256; EC 7.1.1.9]
  cox2 (4306043): cytochrome c oxidase subunit 2 [K02261]
  110430110: putative cytochrome c oxidase subunit 5b-like [K02265]
  8054376: putative cytochrome c oxidase subunit 5b-like [K02265]
  8068759: putative cytochrome c oxidase subunit 5b-like [K02265]
  8080927: cytochrome c oxidase subunit 6a, mitochondrial [K02266]
  8083958: cytochrome c oxidase subunit 6a, mitochondrial [K02266]
  110433404: cytochrome c oxidase subunit 6b-1-like [K02267]
  8061554: cytochrome c oxidase subunit 6b-1 [K02267]
  8072449: cytochrome c oxidase subunit 6b-2 [K02267]
  8060000: cytochrome c oxidase assembly protein COX11, mitochondrial [K02258]
  8055225: cytochrome c oxidase assembly protein COX15 [K02259; EC 1.17.99.9]
  110434610: cytochrome c oxidase copper chaperone 1-like [K02260]
  8061477: cytochrome c [K08738]
  8064308: cytochrome c [K08738]
  8076974: cytochrome c [K08738]
  110432750: LOW QUALITY PROTEIN: uncharacterized protein LOC110432750 [K02111; EC 7.1.2.2, 7.2.2.1]
  atpA (4549115): ATP synthase CF1 alpha subunit [K02111; EC 7.1.2.2, 7.2.2.1]
  atpB (4549166): ATP synthase CF1 beta subunit [K02112; EC 7.1.2.2, 7.2.2.1]
  110432281: ATP synthase subunit gamma, chloroplastic [K02115]
  8066424: ATP synthase delta chain, chloroplastic [K02113]
  atpE (4549165): ATP synthase CF1 epsilon subunit [K02114]
  atpI (4549112): ATP synthase CF0 A subunit [K02108]
  atp8 (4306004): ATPase subunit 8 [K02109]
  atpF (4549114): ATP synthase CF0 B subunit [K02109]
  8081476: ATP synthase subunit b', chloroplastic [K02109]
  atpH (4549113): ATP synthase CF0 C subunit [K02110]
  atp1-1 (4306001): ATPase subunit 1 [K02132]
  110430260: ATP synthase subunit beta, mitochondrial [K02133; EC 7.1.2.2]
  8068032: ATP synthase subunit beta, mitochondrial [K02133; EC 7.1.2.2]
  8085308: ATP synthase subunit gamma, mitochondrial [K02136]
  8077470: ATP synthase subunit delta', mitochondrial [K02134]
  8054361: ATP synthase subunit epsilon, mitochondrial [K02135]
  8071801: ATP synthase subunit O, mitochondrial [K02137]
  atp6 (4306003): ATPase subunit 6 [K02126]
  atp9 (4306005): ATPase subunit 9 [K02128]
  8056907: ATP synthase subunit d, mitochondrial [K02138]
  8057968: ATP synthase subunit d, mitochondrial [K02138]
  8061052: uncharacterized protein LOC8061052 [K02140]
  8069804: uncharacterized protein LOC8069804 [K02140]
  8082201: uncharacterized protein LOC8082201 [K02140]
  8069380: V-type proton ATPase catalytic subunit A [K02145; EC 7.1.2.2]
  8076129: V-type proton ATPase catalytic subunit A [K02145; EC 7.1.2.2]
  110431024: V-type proton ATPase subunit B 1 isoform X1 [K02147]
  110434964: V-type proton ATPase subunit B 2-like [K02147]
  8065321: V-type proton ATPase subunit C [K02148]
  8071449: V-type proton ATPase subunit C [K02148]
  8068468: V-type proton ATPase subunit D [K02149]
  110430530: V-type proton ATPase subunit E [K02150]
  8060126: V-type proton ATPase subunit E [K02150]
  8079484: V-type proton ATPase subunit E [K02150]
  8055341: V-type proton ATPase subunit F [K02151]
  8074420: V-type proton ATPase subunit F [K02151]
  8063923: V-type proton ATPase subunit G1 [K02152]
  8078424: V-type proton ATPase subunit G1 [K02152]
  8056457: probable V-type proton ATPase subunit H isoform X1 [K02144]
  8081726: probable V-type proton ATPase subunit H [K02144]
  8054336: V-type proton ATPase subunit a3 [K02154]
  8085433: V-type proton ATPase subunit a1 [K02154]
  8072742: V-type proton ATPase 16 kDa proteolipid subunit [K02155]
  8079875: V-type proton ATPase 16 kDa proteolipid subunit [K02155]
  8079876: V-type proton ATPase 16 kDa proteolipid subunit [K02155]
  8054367: V-type proton ATPase subunit c''2 [K03661]
  8078231: probable V-type proton ATPase subunit d [K02146]
  8068374: V-type proton ATPase subunit e1 [K02153]
  8056389: ATPase 2, plasma membrane-type [K01535; EC 7.1.2.1]
  8057666: ATPase 10, plasma membrane-type isoform X1 [K01535; EC 7.1.2.1]
  8058414: ATPase 2, plasma membrane-type [K01535; EC 7.1.2.1]
  8061438: plasma membrane ATPase [K01535; EC 7.1.2.1]
  8062975: plasma membrane ATPase 1 [K01535; EC 7.1.2.1]
  8072876: plasma membrane ATPase 1 [K01535; EC 7.1.2.1]
  8073241: plasma membrane ATPase [K01535; EC 7.1.2.1]
  8075065: plasma membrane ATPase 1 [K01535; EC 7.1.2.1]
  8076198: ATPase 6, plasma membrane-type [K01535; EC 7.1.2.1]
  8077404: LOW QUALITY PROTEIN: plasma membrane ATPase [K01535; EC 7.1.2.1]
  8078037: plasma membrane ATPase isoform X1 [K01535; EC 7.1.2.1]
  8079609: plasma membrane ATPase [K01535; EC 7.1.2.1]
  8081566: plasma membrane ATPase 1 [K01535; EC 7.1.2.1]
  110434899: soluble inorganic pyrophosphatase isoform X1 [K01507; EC 3.6.1.1]
  110436320: soluble inorganic pyrophosphatase [K01507; EC 3.6.1.1]
  8064933: soluble inorganic pyrophosphatase 1 [K01507; EC 3.6.1.1]
  8068691: soluble inorganic pyrophosphatase 4 [K01507; EC 3.6.1.1]
  8072495: soluble inorganic pyrophosphatase [K01507; EC 3.6.1.1]
  8078934: soluble inorganic pyrophosphatase 6, chloroplastic [K01507; EC 3.6.1.1]

The pathway described above: Oxidative phosphorylation - Sorghum bicolor (sorghum)
KEGG pathway sbi00190
Class: Metabolism > Energy metabolism

[Modules complete in this genome]
  NADH:ubiquinone oxidoreductase, mitochondria (M00142)
  NADH dehydrogenase (ubiquinone) Fe-S protein/flavoprotein complex, mitochondria (M00143)
  NAD(P)H:quinone oxidoreductase, chloroplasts and cyanobacteria (M00145)
  Succinate dehydrogenase (ubiquinone) (M00148)
  Cytochrome bc1 complex respiratory unit (M00151)
  F-type ATPase, prokaryotes and chloroplasts (M00157)
